A KEGG organism pathway
Organism: Fulmarus glacialis (Northern fulmar) (Eukaryotes > Animals > Birds > other Neoaves)
The steps and any description are KEGG's general ones. This genome's genes are matched to them by orthology.

[Reaction sequence 1]
1. 1-Phosphatidyl-D-myo-inositol => 1-Phosphatidyl-1D-myo-inositol 4-phosphate. ATP + 1-Phosphatidyl-D-myo-inositol <=> ADP + 1-Phosphatidyl-1D-myo-inositol 4-phosphate (R03361, EC 2.7.1.67). Catalysed by phosphatidylinositol 4-kinase A: PI4KA (104079840); phosphatidylinositol 4-kinase type 2: PI4K2B (104070590), PI4K2A (104076915); phosphatidylinositol 4-kinase B: 104074931.
2. 1-Phosphatidyl-1D-myo-inositol 4-phosphate => 1-Phosphatidyl-D-myo-inositol 4,5-bisphosphate. ATP + 1-Phosphatidyl-1D-myo-inositol 4-phosphate <=> ADP + 1-Phosphatidyl-D-myo-inositol 4,5-bisphosphate (R03469, EC 2.7.1.68). Catalysed by 1-phosphatidylinositol-4-phosphate 5-kinase: PIP5K1B (104069483), PIP5K1A (104074647), PIP5K1C (104079988).
3. 1-Phosphatidyl-D-myo-inositol 4,5-bisphosphate => D-myo-Inositol 1,4,5-trisphosphate. 1-Phosphatidyl-D-myo-inositol 4,5-bisphosphate + H2O <=> D-myo-Inositol 1,4,5-trisphosphate + 1,2-Diacyl-sn-glycerol (R03435, EC 3.1.4.11). Catalysed by phosphatidylinositol phospholipase C, gamma-1: 104073699, PLCG1 (104077745); phosphatidylinositol phospholipase C, delta: PLCD1 (104076276), PLCD4 (104076608), 104084198; phosphatidylinositol phospholipase C, beta: PLCB1 (104076458), PLCB2 (104082028), PLCB4 (104083314); phosphatidylinositol phospholipase C, gamma-2: PLCG2 (104079549); phosphatidylinositol phospholipase C, epsilon: PLCE1 (104079049); phosphatidylinositol phospholipase C, zeta: PLCZ1 (104079684); phosphatidylinositol phospholipase C, eta: PLCH2 (104074752), PLCH1 (104076153).
4. D-myo-Inositol 1,4,5-trisphosphate => 1D-myo-Inositol 1,3,4,5-tetrakisphosphate. ATP + D-myo-Inositol 1,4,5-trisphosphate <=> ADP + 1D-myo-Inositol 1,3,4,5-tetrakisphosphate (R03433, EC 2.7.1.127). Catalysed by 1D-myo-inositol-triphosphate 3-kinase: ITPKA (104070543).

[Reaction sequence 2]
1. 1D-myo-Inositol 1,3,4-trisphosphate => 1D-myo-Inositol 1,3,4,6-tetrakisphosphate. ATP + 1D-myo-Inositol 1,3,4-trisphosphate <=> ADP + 1D-myo-Inositol 1,3,4,6-tetrakisphosphate (R03429, EC 2.7.1.159). Catalysed by inositol-1,3,4-trisphosphate 5/6-kinase / inositol-tetrakisphosphate 1-kinase: ITPK1 (104072571).
2. 1D-myo-Inositol 1,3,4,6-tetrakisphosphate => 1D-myo-Inositol 1,3,4,5,6-pentakisphosphate. ATP + 1D-myo-Inositol 1,3,4,6-tetrakisphosphate <=> ADP + 1D-myo-Inositol 1,3,4,5,6-pentakisphosphate (R03478, EC 2.7.1.140). Catalysed by inositol-polyphosphate multikinase: IPMK (104071174).
3. 1D-myo-Inositol 1,3,4,5,6-pentakisphosphate => Phytic acid. Phytic acid + ADP <=> 1D-myo-Inositol 1,3,4,5,6-pentakisphosphate + ATP (R05202, EC 2.7.1.158). Catalysed by inositol-pentakisphosphate 2-kinase: IPPK (104079488).

[Reaction sequence 3 (genes listed for only part of it)]
1. 1D-myo-Inositol 1,3,4,5-tetrakisphosphate => 1D-myo-Inositol 1,3,4-trisphosphate. 1D-myo-Inositol 1,3,4,5-tetrakisphosphate + H2O <=> 1D-myo-Inositol 1,3,4-trisphosphate + Orthophosphate (R03430, EC 3.1.3.56). Catalysed by inositol polyphosphate 5-phosphatase INPP5J/K: INPP5K (104070062), INPP5J (104078640).
2. 1D-myo-Inositol 1,3,4-trisphosphate => D-myo-Inositol 3,4-bisphosphate. Reaction R03427. No gene is listed for this step.
3. D-myo-Inositol 3,4-bisphosphate => 1D-myo-Inositol 3-phosphate. D-myo-Inositol 3,4-bisphosphate + H2O <=> 1D-myo-Inositol 3-phosphate + Orthophosphate (R04372, EC 3.1.3.66). Catalysed by inositol polyphosphate-4-phosphatase: 104081755.
4. 1D-myo-Inositol 3-phosphate => myo-Inositol. 1D-myo-Inositol 3-phosphate + H2O <=> myo-Inositol + Orthophosphate (R01187, EC 3.1.3.25). Catalysed by myo-inositol-1(or 4)-monophosphatase: IMPA1 (104080285), IMPA2 (104081590).

[Further reactions]
  1-Phosphatidyl-D-myo-inositol => Inositol 1-phosphate. 1-Phosphatidyl-D-myo-inositol + H2O <=> Inositol 1-phosphate + 1,2-Diacyl-sn-glycerol (R03332, EC 3.1.4.11). Catalysed by phosphatidylinositol phospholipase C, gamma-1: 104073699, PLCG1; phosphatidylinositol phospholipase C, delta: PLCD1, PLCD4, 104084198; phosphatidylinositol phospholipase C, beta: PLCB1, PLCB2, PLCB4; phosphatidylinositol phospholipase C, gamma-2: PLCG2; phosphatidylinositol phospholipase C, epsilon: PLCE1; phosphatidylinositol phospholipase C, zeta: PLCZ1; phosphatidylinositol phospholipase C, eta: PLCH2, PLCH1.
  Inositol 1-phosphate => myo-Inositol. Inositol 1-phosphate + H2O <=> myo-Inositol + Orthophosphate (R01185, EC 3.1.3.25). Catalysed by myo-inositol-1(or 4)-monophosphatase: IMPA1, IMPA2.
  3-Oxopropanoate => Acetyl-CoA. 3-Oxopropanoate + CoA + NAD+ <=> Acetyl-CoA + CO2 + NADH + H+ (R00705, EC 1.2.1.18, 1.2.1.27). Catalysed by malonate-semialdehyde dehydrogenase (acetylating) / methylmalonate-semialdehyde dehydrogenase: ALDH6A1 (104076277).
  3-Oxopropanoate => Acetyl-CoA. 3-Oxopropanoate + CoA + NADP+ <=> Acetyl-CoA + CO2 + NADPH + H+ (R00706, EC 1.2.1.18). Catalysed by malonate-semialdehyde dehydrogenase (acetylating) / methylmalonate-semialdehyde dehydrogenase: ALDH6A1.
  Glycerone phosphate => D-Glyceraldehyde 3-phosphate. D-Glyceraldehyde 3-phosphate <=> Glycerone phosphate (R01015, EC 5.3.1.1). Catalysed by triosephosphate isomerase (TIM): TPI1 (104070856).
  1-Phosphatidyl-D-myo-inositol => 1-Phosphatidyl-1D-myo-inositol 3-phosphate. ATP + 1-Phosphatidyl-D-myo-inositol <=> ADP + 1-Phosphatidyl-1D-myo-inositol 3-phosphate (R03362, EC 2.7.1.137, 2.7.1.154). Catalysed by phosphatidylinositol 3-kinase: PIK3C3 (104069567); phosphatidylinositol-4-phosphate 3-kinase: PIK3C2A (104081189).
  1-Phosphatidyl-1D-myo-inositol 3-phosphate => 1-Phosphatidyl-D-myo-inositol. 1-Phosphatidyl-1D-myo-inositol 3-phosphate + H2O <=> 1-Phosphatidyl-D-myo-inositol + Orthophosphate (R03363, EC 3.1.3.64, 3.1.3.67). Catalysed by myotubularin: MTM1 (104069977); phosphatidylinositol-3,4,5-trisphosphate 3-phosphatase and dual-specificity protein phosphatase PTEN: PTEN (104081055).
  Phosphatidylinositol-3,4,5-trisphosphate => 1-Phosphatidyl-D-myo-inositol 4,5-bisphosphate. Phosphatidylinositol-3,4,5-trisphosphate + H2O <=> 1-Phosphatidyl-D-myo-inositol 4,5-bisphosphate + Orthophosphate (R04513, EC 3.1.3.67). Catalysed by phosphatidylinositol-3,4,5-trisphosphate 3-phosphatase and dual-specificity protein phosphatase PTEN: PTEN.
  1-Phosphatidyl-D-myo-inositol 4,5-bisphosphate => 1-Phosphatidyl-1D-myo-inositol 4-phosphate. 1-Phosphatidyl-D-myo-inositol 4,5-bisphosphate + H2O <=> 1-Phosphatidyl-1D-myo-inositol 4-phosphate + Orthophosphate (R04404, EC 3.1.3.36). Catalysed by inositol polyphosphate 5-phosphatase INPP5B/F: INPP5B (104070081), OCRL (104076001); inositol polyphosphate 5-phosphatase INPP5E: INPP5E (104070482); synaptojanin: SYNJ1 (104073801), SYNJ2 (104079971).
  1-Phosphatidyl-1D-myo-inositol 4-phosphate => 1-Phosphatidyl-1D-myo-inositol 3,4-bisphosphate. ATP + 1-Phosphatidyl-1D-myo-inositol 4-phosphate <=> ADP + 1-Phosphatidyl-1D-myo-inositol 3,4-bisphosphate (R05795, EC 2.7.1.154). Catalysed by phosphatidylinositol-4-phosphate 3-kinase: PIK3C2A.
  1-Phosphatidyl-1D-myo-inositol 3,4-bisphosphate => 1-Phosphatidyl-1D-myo-inositol 3-phosphate. 1-Phosphatidyl-1D-myo-inositol 3,4-bisphosphate + H2O <=> 1-Phosphatidyl-1D-myo-inositol 3-phosphate + Orthophosphate (R07299, EC 3.1.3.66). Catalysed by inositol polyphosphate-4-phosphatase: 104081755.
  1-Phosphatidyl-1D-myo-inositol 3,5-bisphosphate => 1-Phosphatidyl-1D-myo-inositol 5-phosphate. 1-Phosphatidyl-1D-myo-inositol 3,5-bisphosphate + H2O <=> 1-Phosphatidyl-1D-myo-inositol 5-phosphate + Orthophosphate (R10928, EC 3.1.3.95). Catalysed by myotubularin: MTM1; myotubularin-related protein 1/2: MTMR2 (104074209), MTMR1 (104077263); myotubularin-related protein 3/4: MTMR3 (104074243), MTMR4 (104076332); myotubularin-related protein 6/7/8: MTMR6 (104069741), MTMR7 (104074152), MTMR8 (104078248); myotubularin-related protein 14: MTMR14 (104073000).
  1-Phosphatidyl-1D-myo-inositol 5-phosphate => 1-Phosphatidyl-D-myo-inositol 4,5-bisphosphate. ATP + 1-Phosphatidyl-1D-myo-inositol 5-phosphate <=> ADP + 1-Phosphatidyl-D-myo-inositol 4,5-bisphosphate (R05803, EC 2.7.1.149). Catalysed by 1-phosphatidylinositol-5-phosphate 4-kinase: PIP4K2A (104074273), PIP4K2B (104080609).
  1-Phosphatidyl-D-myo-inositol 4,5-bisphosphate => Phosphatidylinositol-3,4,5-trisphosphate. ATP + 1-Phosphatidyl-D-myo-inositol 4,5-bisphosphate <=> ADP + Phosphatidylinositol-3,4,5-trisphosphate (R04545, EC 2.7.1.153). Catalysed by phosphatidylinositol-4,5-bisphosphate 3-kinase catalytic subunit alpha/beta/delta: PIK3CA (104069747), PIK3CB (104073008), PIK3CD (104083406); phosphatidylinositol-4,5-bisphosphate 3-kinase catalytic subunit gamma: PIK3CG (104084267).
  Phosphatidylinositol-3,4,5-trisphosphate => 1-Phosphatidyl-1D-myo-inositol 3,4-bisphosphate. Phosphatidylinositol-3,4,5-trisphosphate + H2O <=> 1-Phosphatidyl-1D-myo-inositol 3,4-bisphosphate + Orthophosphate (R09827, EC 3.1.3.36, 3.1.3.86). Catalysed by inositol polyphosphate 5-phosphatase INPP5B/F: INPP5B, OCRL; phosphatidylinositol-3,4,5-trisphosphate 5-phosphatase 1: INPP5D (104082002); inositol polyphosphate 5-phosphatase INPP5E: INPP5E; synaptojanin: SYNJ1, SYNJ2.
  1-Phosphatidyl-1D-myo-inositol 3,5-bisphosphate => 1-Phosphatidyl-1D-myo-inositol 3-phosphate. 1-Phosphatidyl-1D-myo-inositol 3,5-bisphosphate + H2O <=> 1-Phosphatidyl-1D-myo-inositol 3-phosphate + Orthophosphate (R12124, EC 3.1.3.-). Catalysed by phosphatidylinositol 3,5-bisphosphate 5-phosphatase: FIG4 (104076705).
  1-Phosphatidyl-1D-myo-inositol 4-phosphate => 1-Phosphatidyl-D-myo-inositol. 1-Phosphatidyl-1D-myo-inositol 4-phosphate + H2O <=> 1-Phosphatidyl-D-myo-inositol + Orthophosphate (R11680, EC 3.1.3.-). Catalysed by phosphatidylinositol 4-phosphatase: SACM1L (104072426); phosphatidylinositol 4-phosphatase: INPP5F (104082302).
  D-myo-Inositol 1,4,5-trisphosphate => 1D-myo-Inositol 1,4-bisphosphate. D-myo-Inositol 1,4,5-trisphosphate + H2O <=> 1D-myo-Inositol 1,4-bisphosphate + Orthophosphate (R03394, EC 3.1.3.56). Catalysed by inositol polyphosphate 5-phosphatase INPP5J/K: INPP5K, INPP5J.
  myo-Inositol 4-phosphate => myo-Inositol. myo-Inositol 4-phosphate + H2O <=> myo-Inositol + Orthophosphate (R01186, EC 3.1.3.25). Catalysed by myo-inositol-1(or 4)-monophosphatase: IMPA1, IMPA2.
  D-myo-Inositol 1,4,5-trisphosphate => 1D-myo-Inositol 1,4,5,6-tetrakisphosphate. ATP + D-myo-Inositol 1,4,5-trisphosphate <=> ADP + 1D-myo-Inositol 1,4,5,6-tetrakisphosphate (R05800, EC 2.7.1.151). Catalysed by inositol-polyphosphate multikinase: IPMK.
  1D-myo-Inositol 1,4,5,6-tetrakisphosphate => 1D-myo-Inositol 1,3,4,5,6-pentakisphosphate. ATP + 1D-myo-Inositol 1,4,5,6-tetrakisphosphate <=> ADP + 1D-myo-Inositol 1,3,4,5,6-pentakisphosphate (R05801, EC 2.7.1.151). Catalysed by inositol-polyphosphate multikinase: IPMK.
  1D-myo-Inositol 1,3,4,5-tetrakisphosphate => D-myo-Inositol 1,4,5-trisphosphate. 1D-myo-Inositol 1,3,4,5-tetrakisphosphate + H2O <=> D-myo-Inositol 1,4,5-trisphosphate + Orthophosphate (R03434, EC 3.1.3.62). Catalysed by multiple inositol-polyphosphate phosphatase / 2,3-bisphosphoglycerate 3-phosphatase: MINPP1 (104069559).
  1D-myo-Inositol 1,3,4-trisphosphate => 1D-myo-Inositol 1,3,4,5-tetrakisphosphate. ATP + 1D-myo-Inositol 1,3,4-trisphosphate <=> ADP + 1D-myo-Inositol 1,3,4,5-tetrakisphosphate (R03428, EC 2.7.1.159). Catalysed by inositol-1,3,4-trisphosphate 5/6-kinase / inositol-tetrakisphosphate 1-kinase: ITPK1.
  Phytic acid => 1-Diphosinositol pentakisphosphate. ATP + Phytic acid <=> ADP + 1-Diphosinositol pentakisphosphate (R05799, EC 2.7.4.24). Catalysed by inositol-hexakisphosphate/diphosphoinositol-pentakisphosphate 1-kinase: PPIP5K2 (104069638), 104078450.
  1-Diphosinositol pentakisphosphate => 1D-myo-Inositol 1,5-bis(diphosphate) 2,3,4,6-tetrakisphosphate. ATP + 1-Diphosinositol pentakisphosphate <=> ADP + 1D-myo-Inositol 1,5-bis(diphosphate) 2,3,4,6-tetrakisphosphate (R10548, EC 2.7.4.21). Catalysed by inositol-hexakisphosphate 5-kinase: IP6K1 (104077390), IP6K3 (104077593), IP6K2 (104081299).
  Phytic acid => 5-PP-InsP5. ATP + Phytic acid <=> ADP + 5-PP-InsP5 (R09087, EC 2.7.4.21). Catalysed by inositol-hexakisphosphate 5-kinase: IP6K1, IP6K3, IP6K2.
  5-PP-InsP5 => 1D-myo-Inositol 1,5-bis(diphosphate) 2,3,4,6-tetrakisphosphate. ATP + 5-PP-InsP5 <=> ADP + 1D-myo-Inositol 1,5-bis(diphosphate) 2,3,4,6-tetrakisphosphate (R08964, EC 2.7.4.24). Catalysed by inositol-hexakisphosphate/diphosphoinositol-pentakisphosphate 1-kinase: PPIP5K2, 104078450.
  D-myo-Inositol 1,3-bisphosphate => Inositol 1-phosphate. D-myo-Inositol 1,3-bisphosphate + H2O <=> Inositol 1-phosphate + Orthophosphate (R03330, EC 3.1.3.64). Catalysed by myotubularin: MTM1.
  1D-myo-Inositol 3,4,5,6-tetrakisphosphate <=> 1D-myo-Inositol 1,3,4,5,6-pentakisphosphate. ATP + 1D-myo-Inositol 3,4,5,6-tetrakisphosphate <=> ADP + 1D-myo-Inositol 1,3,4,5,6-pentakisphosphate (R03479, EC 2.7.1.134). Catalysed by inositol-1,3,4-trisphosphate 5/6-kinase / inositol-tetrakisphosphate 1-kinase: ITPK1.

Name of this pathway: Inositol phosphate metabolism - Fulmarus glacialis (Northern fulmar)
KEGG pathway fga00562
Class: Metabolism > Carbohydrate metabolism

[Modules complete in this genome]
  Inositol phosphate metabolism, PI=> PIP2 => Ins(1,4,5)P3 => Ins(1,3,4,5)P4 (M00130)
  Inositol phosphate metabolism, Ins(1,3,4)P3 => phytate (M00132)
